Glycerophospholipid metabolism in Halomicronema hongdechloris C2206

Class: Membrane lipid metabolism. Proteins placed by automatic annotation (unreviewed entries).

Member: glycerol-3-phosphate dehydrogenase [NAD(P)(+)] (EC 1.1.1.94); glycerol-3-phosphate dehydrogenase (NAD(+)) (EC 1.1.1.8). Genes: gpsA (XM38_023140, A0A1Z3HM16)
  sn-glycerol 3-phosphate + NAD(+) = dihydroxyacetone phosphate + NADH + H(+) [RHEA:11092]
  sn-glycerol 3-phosphate + NADP(+) = dihydroxyacetone phosphate + NADPH + H(+) [RHEA:11096]
